# Porphyrin metabolism - Campylobacter armoricus
KEGG pathway carm00860
Organism: Campylobacter armoricus (Prokaryotes > Bacteria > Campylobacterota > Campylobacter)
Derived from the reference map by orthology, which does not show that the pathway is active here.
Class: Metabolism > Metabolism of cofactors and vitamins

## Heme biosynthesis, plants and bacteria, glutamate => heme (module M00121, complete in this genome)
Step 1: L-Glutamate => L-Glutamyl-tRNA(Glu). tRNA(Glu) + L-Glutamate + ATP <=> L-Glutamyl-tRNA(Glu) + Diphosphate + AMP (R05578, EC 6.1.1.17). Catalysed by glutamyl-tRNA synthetase: gltX2 (CARM_1329).
Step 2: L-Glutamyl-tRNA(Glu) => (S)-4-Amino-5-oxopentanoate. L-Glutamyl-tRNA(Glu) + NADPH + H+ <=> (S)-4-Amino-5-oxopentanoate + tRNA(Glu) + NADP+ (R04109, EC 1.2.1.70). Catalysed by glutamyl-tRNA reductase: hemA (CARM_0846).
Step 3: (S)-4-Amino-5-oxopentanoate => 5-Aminolevulinate. 5-Aminolevulinate <=> (S)-4-Amino-5-oxopentanoate (R02272, EC 5.4.3.8). Catalysed by glutamate-1-semialdehyde 2,1-aminomutase: hemL (CARM_0585).
Step 4: 5-Aminolevulinate => Porphobilinogen. 2 5-Aminolevulinate <=> Porphobilinogen + 2 H2O (R00036, EC 4.2.1.24). Catalysed by porphobilinogen synthase: hemB (CARM_1151).
Step 5: Porphobilinogen => Hydroxymethylbilane. 4 Porphobilinogen + H2O <=> Hydroxymethylbilane + 4 Ammonia (R00084, EC 2.5.1.61). Catalysed by hydroxymethylbilane synthase: hemC (CARM_0843).
Step 6: Hydroxymethylbilane => Uroporphyrinogen III. Hydroxymethylbilane <=> Uroporphyrinogen III + H2O (R03165, EC 4.2.1.75). Catalysed by uroporphyrinogen-III synthase: hemD (CARM_1141).
Step 7: Uroporphyrinogen III => Coproporphyrinogen III. Uroporphyrinogen III <=> Coproporphyrinogen III + 4 CO2 (R03197, EC 4.1.1.37). Catalysed by uroporphyrinogen decarboxylase: hemE (CARM_0533).
Step 8: Coproporphyrinogen III => Protoporphyrinogen IX. Coproporphyrinogen III + 2 S-Adenosyl-L-methionine <=> Protoporphyrinogen IX + 2 CO2 + 2 L-Methionine + 2 5'-Deoxyadenosine (R06895, EC 1.3.98.3). Catalysed by oxygen-independent coproporphyrinogen III oxidase: hemN2 (CARM_1153).
Step 9: Protoporphyrinogen IX => Protoporphyrin. Protoporphyrinogen IX + 3 Acceptor <=> Protoporphyrin + 3 Reduced acceptor (R12605, EC 1.3.99.-). Catalysed by protoporphyrinogen IX oxidase: CARM_1640.
Step 10: Protoporphyrin => Heme. Protoporphyrin + Fe2+ <=> Heme + 2 H+ (R00310, EC 4.98.1.1). Catalysed by protoporphyrin/coproporphyrin ferrochelatase: hemH (CARM_1087).

## Further reactions
  Coproporphyrin III => Fe-coproporphyrin III. Fe-coproporphyrin III + 2 H+ <=> Coproporphyrin III + Fe2+ (R11329, EC 4.99.1.9). Catalysed by protoporphyrin/coproporphyrin ferrochelatase: hemH.
  Uroporphyrinogen I => Coproporphyrinogen I. Uroporphyrinogen I <=> Coproporphyrinogen I + 4 CO2 (R04972, EC 4.1.1.37). Catalysed by uroporphyrinogen decarboxylase: hemE.

## Modules complete in this genome
  Heme biosynthesis, plants and bacteria, glutamate => heme (M00121)
